MapMan bin: Protein modification > phosphorylation > protein serine/threonine phosphatase superfamily > PPP Fe-Zn-dependent phosphatase families > PP6-class phosphatase
Species: Vanilla planifolia
Database: MapMan bin assignment (PLAZA 5.0)
Identifier: 18.4.25.1.5
Parent bin: Protein modification > phosphorylation > protein serine/threonine phosphatase superfamily > PPP Fe-Zn-dependent phosphatase families

Genes assigned to this bin (1):
- HPP92_007448
